ECM-receptor interaction - Pan troglodytes (chimpanzee)
KEGG pathway ptr04512
Organism: Pan troglodytes (chimpanzee) (Eukaryotes > Animals > Mammals > Primates)
Genes are placed on KEGG's reference pathway by orthology. The organism may not use every step.
Class: Environmental Information Processing > Signaling molecules and interaction

The extracellular matrix (ECM) consists of a complex mixture of structural and functional macromolecules and serves an important role in tissue and organ morphogenesis and in the maintenance of cell and tissue structure and function. Specific interactions between cells and the ECM are mediated by transmembrane molecules, mainly integrins and perhaps also proteoglycans, CD36, or other cell-surface-associated components. These interactions lead to a direct or indirect control of cellular activities such as adhesion, migration, differentiation, proliferation, and apoptosis. In addition, integrins function as mechanoreceptors and provide a force-transmitting physical link between the ECM and the cytoskeleton. Integrins are a family of glycosylated, heterodimeric transmembrane adhesion receptors that consist of noncovalently bound alpha- and beta-subunits.

[Interactions and regulation (reference wiring, genes placed by orthology)]
* COL1A2 group (COL1A2, COL1A1, COL2A1, COL4A1, COL4A4, COL4A6, COL4A2, COL4A3, COL4A5, COL6A3, COL6A2, COL6A1, COL6A6, COL6A5, COL9A3, COL9A1, COL9A2, 749971 [COL6A]) activates the complex of ITGB1 + ITGA1.
* LAMC1 group (LAMC1, LAMB1, LAMA1, LAMA2, LAMA3, LAMA5, LAMA4, LAMB2, LAMB3, LAMB4, LAMC2, LAMC3) activates the complex of ITGB1 + ITGA1.
* COL1A2 group activates the complex of ITGA2 + ITGB1.
* LAMC1 group activates the complex of ITGA2 + ITGB1.
* FN1 activates the complex of ITGA8 + ITGB1.
* VTN activates the complex of ITGA8 + ITGB1.
* TNC group (TNC, TNN, TNR, 462578 [TN]) activates the complex of ITGA8 + ITGB1.
* The complex of NPNT + FREM2/FREM1 + FRAS1 activates the complex of ITGA8 + ITGB1.
* VTN activates the complex of ITGAV + ITGB3.
* FN1 activates the complex of ITGAV + ITGB3.
* VWF activates the complex of ITGAV + ITGB3.
* SPP1 activates the complex of ITGAV + ITGB3.
* IBSP activates the complex of ITGAV + ITGB3.
* DMP1 activates the complex of ITGAV + ITGB3.
* MEPE activates the complex of ITGAV + ITGB3.
* COL1A2 group activates CD44.
* CD44 is linked to Hyaluronic acid via Hyaluronic acid.
* FN1 activates CD44.
* LAMC1 group activates CD44.
* COL1A2 group activates SDC1/SDC4.
* FN1 activates SDC1/SDC4.
* CHAD activates the complex of ITGA2 + ITGB1.
* LAMC1 group activates the complex of ITGA3 + ITGB1.
* RELN activates the complex of ITGA3 + ITGB1.
* THBS1 group (THBS1, COMP, THBS3, THBS2, THBS4) activates the complex of ITGA3 + ITGB1.
* COL1A2 group activates the complex of ITGA3 + ITGB1.
* TNC group activates the complex of ITGA9 + ITGB1.
* SPP1 activates the complex of ITGA9 + ITGB1.
* COL1A2 group activates the complex of ITGA9 + ITGB1.
* LAMC1 group activates the complex of ITGA9 + ITGB1.
* TNC group activates the complex of ITGAV + ITGB3.
* THBS1 group activates the complex of ITGAV + ITGB3.
* VTN activates the complex of ITGA2B + ITGB3.
* FN1 activates the complex of ITGA2B + ITGB3.
* VWF activates the complex of ITGA2B + ITGB3.
* THBS1 group activates the complex of ITGA2B + ITGB3.
* THBS1 group activates SDC1/SDC4.
* TNC group activates SDC1/SDC4.
* LAMC1 group activates SV2C/SV2B/SV2A.
* FN1 activates the complex of ITGA3 + ITGB1.
* FN1 activates the complex of ITGA4 + ITGB1.
* SPP1 activates the complex of ITGA4 + ITGB1.
* COL1A2 group activates the complex of ITGA10 + ITGB1.
* COL1A2 group activates the complex of ITGA11 + ITGB1.
* FN1 activates the complex of ITGAV + ITGB1.
* VTN activates the complex of ITGAV + ITGB5.
* IBSP activates the complex of ITGAV + ITGB5.
* SPP1 activates the complex of ITGAV + ITGB5.
* FN1 activates the complex of ITGB6 + ITGAV.
* THBS1 group activates CD36.
* VWF activates the complex of GP9 + GP1BB + GP1BA + GP5.
* COL1A2 group activates GP6.
* FN1 activates the complex of ITGA5 + ITGB1.
* LAMC1 group activates the complex of ITGA6 + ITGB1.
* SPP1 activates the complex of ITGAV + ITGB1.
* VTN activates the complex of ITGAV + ITGB1.
* DSPP activates the complex of ITGAV + ITGB1.
* TNC group activates the complex of ITGB6 + ITGAV.
* COL1A2 group activates the complex of ITGB8 + ITGAV.
* FN1 activates the complex of ITGB8 + ITGAV.
* LAMC1 group activates the complex of ITGB8 + ITGAV.
* DSPP activates the complex of ITGB6 + ITGAV.
* LAMC1 group activates DAG1.
* AGRN activates DAG1.
* HSPG2 activates DAG1.
* THBS1 group activates CD47.
* LAMC1 group activates the complex of ITGA7 + ITGB1.
* FN1 activates the complex of ITGA4 + ITGB7.
* VTN activates the complex of ITGB8 + ITGAV.
* LAMC1 group activates the complex of ITGB4 + ITGA6.
* HMMR is linked to Hyaluronic acid via Hyaluronic acid.

[Genes]
* COL1A2 (455117): collagen alpha-2(I) chain [K06236]
* COL1A1 (104001053): collagen alpha-1(I) chain isoform X1 [K06236]
* COL2A1 (451860): collagen alpha-1(II) chain isoform X3 [K19719]
* COL4A1 (452659): collagen alpha-1(IV) chain [K06237]
* COL4A4 (459986): collagen alpha-4(IV) chain isoform X1 [K06237]
* COL4A6 (465804): collagen alpha-6(IV) chain isoform X1 [K06237]
* COL4A2 (452661): collagen alpha-2(IV) chain isoform X2 [K06237]
* COL4A3 (459988): collagen alpha-3(IV) chain isoform X3 [K06237]
* COL4A5 (465805): collagen alpha-5(IV) chain isoform X1 [K06237]
* COL6A3 (460045): collagen alpha-3(VI) chain isoform X3 [K06238]
* COL6A2 (474056): collagen alpha-2(VI) chain isoform X1 [K06238]
* COL6A1 (450204): collagen alpha-1(VI) chain [K06238]
* COL6A6 (742913): collagen alpha-6(VI) chain isoform X4 [K06238]
* COL6A5 (470923): collagen alpha-5(VI) chain isoform X1 [K06238]
* 749971: LOW QUALITY PROTEIN: collagen alpha-4(VI) chain-like [K06238]
* COL9A3 (745218): collagen alpha-3(IX) chain isoform X2 [K08131]
* COL9A1 (462810): collagen alpha-1(IX) chain isoform X1 [K08131]
* COL9A2 (456791): collagen alpha-2(IX) chain isoform X1 [K08131]
* LAMA1 (455302): laminin subunit alpha-1 isoform X2 [K05637]
* LAMA2 (472122): laminin subunit alpha-2 isoform X5 [K05637]
* LAMA3 (455339): laminin subunit alpha-3 isoform X4 [K06240]
* LAMA5 (458387): laminin subunit alpha-5 isoform X1 [K06240]
* LAMA4 (462946): laminin subunit alpha-4 isoform X1 [K06241]
* LAMB1 (463656): laminin subunit beta-1 [K05636]
* LAMB2 (460365): laminin subunit beta-2 [K06243]
* LAMB3 (469668): laminin subunit beta-3 [K06244]
* LAMB4 (107966134): laminin subunit beta-4 [K06245]
* LAMC1 (457570): laminin subunit gamma-1 [K05635]
* LAMC2 (457571): laminin subunit gamma-2 isoform X1 [K06246]
* LAMC3 (464805): laminin subunit gamma-3 isoform X1 [K06247]
* CHAD (747194): chondroadherin [K06248]
* RELN (463635): reelin isoform X2 [K06249; EC 3.4.21.-]
* THBS1 (453319): thrombospondin-1 [K16857]
* COMP (469068): cartilage oligomeric matrix protein precursor [K04659]
* THBS3 (457359): thrombospondin-3 isoform X11 [K04659]
* THBS2 (463138): thrombospondin-2 [K04659]
* THBS4 (450172): thrombospondin-4 [K04659]
* FN1 (459926): fibronectin isoform X18 [K05717]
* SPP1 (461366): osteopontin isoform X1 [K06250]
* VTN (738261): vitronectin [K06251]
* TNC (742736): tenascin isoform X6 [K06252]
* TNN (469593): tenascin-N [K06252]
* TNR (469594): tenascin-R isoform X2 [K06252]
* 462578: tenascin-X isoform X1 [K06252]
* NPNT (461420): nephronectin isoform X1 [K06824]
* FRAS1 (461226): extracellular matrix organizing protein FRAS1 isoform X2 [K23379]
* FREM2 (467266): FRAS1-related extracellular matrix protein 2 [K23380]
* FREM1 (464998): FRAS1-related extracellular matrix protein 1 isoform X1 [K23380]
* DSPP (101056811): dentin sialophosphoprotein [K23573]
* VWF (451773): von Willebrand factor [K03900]
* IBSP (471249): bone sialoprotein 2 [K06253]
* DMP1 (741526): dentin matrix acidic phosphoprotein 1 isoform X1 [K23328]
* MEPE (471250): matrix extracellular phosphoglycoprotein isoform X1 [K26442]
* AGRN (100609326): agrin isoform X1 [K06254]
* HSPG2 (100613114): basement membrane-specific heparan sulfate proteoglycan core protein isoform X1 [K06255]
* ITGA1 (461880): integrin alpha-1 [K06480]
* ITGA2 (471550): integrin alpha-2 isoform X3 [K06481]
* ITGA2B (454730): integrin alpha-IIb isoform X1 [K06476]
* ITGA3 (455111): integrin alpha-3 isoform X1 [K06482]
* ITGA4 (470596): integrin alpha-4 isoform X1 [K06483]
* ITGA5 (451958): integrin alpha-5 isoform X1 [K06484]
* ITGA6 (459742): integrin alpha-6 isoform X6 [K06485]
* ITGA7 (451967): integrin alpha-7 isoform X4 [K06583]
* ITGA8 (450323): integrin alpha-8 isoform X2 [K06584]
* ITGA9 (470789): integrin alpha-9 [K06585]
* ITGA10 (457982): integrin alpha-10 isoform X2 [K06586]
* ITGA11 (453537): integrin alpha-11 [K06587]
* ITGAV (459807): integrin alpha-V isoform X2 [K06487]
* ITGB1 (450396): integrin beta-1 isoform X1 [K05719]
* ITGB3 (468295): integrin beta-3 isoform X2 [K06493]
* ITGB4 (454887): integrin beta-4 isoform X1 [K06525]
* ITGB5 (460646): integrin beta-5 [K06588]
* ITGB6 (459683): integrin beta-6 isoform X1 [K06589]
* ITGB7 (451934): integrin beta-7 isoform X1 [K06590]
* ITGB8 (463282): integrin beta-8 isoform X1 [K06591]
* CD44 (451122): CD44 antigen isoform X11 [K06256]
* SDC1 (459052): syndecan-1 isoform X1 [K06257]
* SDC4 (469953): syndecan-4 [K16338]
* SV2C (471511): synaptic vesicle glycoprotein 2C [K06258]
* SV2B (467765): synaptic vesicle glycoprotein 2B isoform X1 [K06258]
* SV2A (457264): synaptic vesicle glycoprotein 2A [K06258]
* CD36 (463949): platelet glycoprotein 4 isoform X2 [K06259]
* GP5 (741837): platelet glycoprotein V [K06260]
* GP1BA (468166): platelet glycoprotein Ib alpha chain [K06261]
* GP1BB (104003674): platelet glycoprotein Ib beta chain [K06262]
* GP9 (737968): platelet glycoprotein IX isoform X2 [K06263]
* GP6 (456429): platelet glycoprotein VI isoform X1 [K06264]
* DAG1 (460372): dystroglycan [K06265]
* CD47 (460569): leukocyte surface antigen CD47 isoform X1 [K06266]
* HMMR (737973): hyaluronan mediated motility receptor isoform X1 [K06267]

[Compounds on the reference map, across all species]
Hyaluronic acid

[Related pathways]
* Focal adhesion

[References]
* van der Flier A and Sonnenberg A. Function and interactions of integrins. Cell Tissue Res 305:285-98 (2001) doi:10.1007/s004410100417
* Reddy KV and Mangale SS. Integrin receptors: the dynamic modulators of endometrial function. Tissue Cell 35:260-73 (2003) doi:10.1016/S0040-8166(03)00039-9
* Milner R and Campbell IL. The integrin family of cell adhesion molecules has multiple functions within the CNS. J Neurosci Res 69:286-91 (2002) doi:10.1002/jnr.10321
* Cichy J and Pure E. The liberation of CD44. J Cell Biol 161:839-43 (2003) doi:10.1083/jcb.200302098
* Elenius K and Jalkanen M. Function of the syndecans--a family of cell surface proteoglycans. J Cell Sci 107 ( Pt 11):2975-82 (1994) PMID:7698997
* Son YJ et al. The synaptic vesicle protein SV2 is complexed with an alpha5-containing laminin on the nerve terminal surface. J Biol Chem 275:451-60 (2000) doi:10.1074/jbc.275.1.451
* Sid B et al. Thrombospondin 1: a multifunctional protein implicated in the regulation of tumor growth. Crit Rev Oncol Hematol 49:245-58 (2004) doi:10.1016/j.critrevonc.2003.09.009
* Canobbio I et al. Signalling through the platelet glycoprotein Ib-V-IX complex. Cell Signal 16:1329-44 (2004) doi:10.1016/j.cellsig.2004.05.008
* Nieswandt B et al. Glycoprotein VI but not alpha2beta1 integrin is essential for platelet interaction with collagen. EMBO J 20:2120-30 (2001) doi:10.1093/emboj/20.9.2120
* Martin PT. Dystroglycan glycosylation and its role in matrix binding in skeletal muscle. Glycobiology 13:55R-66R (2003) doi:10.1093/glycob/cwg076
* Toole BP. Hyaluronan: from extracellular glue to pericellular cue. Nat Rev Cancer 4:528-39 (2004) doi:10.1038/nrc1391
* Bosman FT and Stamenkovic I. Functional structure and composition of the extracellular matrix. J Pathol 200:423-8 (2003) doi:10.1002/path.1437
* van der Ven AT et al. Novel Insights into the Pathogenesis of Monogenic Congenital Anomalies of the Kidney and Urinary Tract. J Am Soc Nephrol 29:36-50 (2018) doi:10.1681/ASN.2017050561
